L-histidine biosynthesis in Paraburkholderia panacisoli

Class: Amino-acid biosynthesis. Proteins placed by automatic annotation (unreviewed entries).

Sub-pathway: L-histidine from 5-phospho-alpha-D-ribose 1-diphosphate
Step 1 of 9: ATP phosphoribosyltransferase (EC 2.4.2.17). Genes: hisG (FVF58_27945, A0A5B0GSH2)
  1-(5-phospho-beta-D-ribosyl)-ATP + diphosphate = 5-phospho-alpha-D-ribose 1-diphosphate + ATP [RHEA:18473]
Step 2 of 9: phosphoribosyl-ATP diphosphatase (EC 3.6.1.31). Genes: hisE (FVF58_27985, A0A5B0GSL2)
  1-(5-phospho-beta-D-ribosyl)-ATP + H2O = 1-(5-phospho-beta-D-ribosyl)-5'-AMP + diphosphate + H(+) [RHEA:22828]
Step 3 of 9: phosphoribosyl-AMP cyclohydrolase (EC 3.5.4.19); phosphoribosyl-ATP diphosphatase (EC 3.6.1.31). Genes: hisI (FVF58_27980, A0A5B0GSM4)
  1-(5-phospho-beta-D-ribosyl)-5'-AMP + H2O = 1-(5-phospho-beta-D-ribosyl)-5-[(5-phospho-beta-D-ribosylamino)methylideneamino]imidazole-4-carboxamide [RHEA:20049]
  1-(5-phospho-beta-D-ribosyl)-ATP + H2O = 1-(5-phospho-beta-D-ribosyl)-5'-AMP + diphosphate + H(+) [RHEA:22828]
Step 4 of 9: 1-(5-phosphoribosyl)-5-[(5-phosphoribosylamino)methylideneamino]imidazole-4-carboxamide isomerase (EC 5.3.1.16). Genes: hisA (FVF58_27970, A0A5B0GSE5)
  1-(5-phospho-beta-D-ribosyl)-5-[(5-phospho-beta-D-ribosylamino)methylideneamino]imidazole-4-carboxamide = 5-[(5-phospho-1-deoxy-D-ribulos-1-ylimino)methylamino]-1-(5-phospho-beta-D-ribosyl)imidazole-4-carboxamide [RHEA:15469]
Step 5 of 9: imidazole glycerol-phosphate synthase (EC 4.3.2.10). Genes: hisF (FVF58_27975, A0A5B0GSF5)
  5-[(5-phospho-1-deoxy-D-ribulos-1-ylimino)methylamino]-1-(5-phospho-beta-D-ribosyl)imidazole-4-carboxamide + L-glutamine = D-erythro-1-(imidazol-4-yl)glycerol 3-phosphate + 5-amino-1-(5-phospho-beta-D-ribosyl)imidazole-4-carboxamide + L-glutamate + H(+) [RHEA:24793]
Step 5 of 9: imidazole glycerol-phosphate synthase (EC 4.3.2.10); glutaminase (EC 3.5.1.2). Genes: hisH (FVF58_27965, A0A5B0GSD8)
  5-[(5-phospho-1-deoxy-D-ribulos-1-ylimino)methylamino]-1-(5-phospho-beta-D-ribosyl)imidazole-4-carboxamide + L-glutamine = D-erythro-1-(imidazol-4-yl)glycerol 3-phosphate + 5-amino-1-(5-phospho-beta-D-ribosyl)imidazole-4-carboxamide + L-glutamate + H(+) [RHEA:24793]
  L-glutamine + H2O = L-glutamate + NH4(+) [RHEA:15889]
Step 6 of 9: imidazoleglycerol-phosphate dehydratase (EC 4.2.1.19). Genes: hisB (FVF58_27960, A0A5B0GSG3)
  D-erythro-1-(imidazol-4-yl)glycerol 3-phosphate = 3-(imidazol-4-yl)-2-oxopropyl phosphate + H2O [RHEA:11040]
Step 7 of 9: histidinol-phosphate transaminase (EC 2.6.1.9). Genes: hisC (FVF58_31245, A0A5B0GN49), hisC (FVF58_27955, A0A5B0GSI6), hisC (FVF58_03280, A0A5B0HI24)
  L-histidinol phosphate + 2-oxoglutarate = 3-(imidazol-4-yl)-2-oxopropyl phosphate + L-glutamate [RHEA:23744]
Step 9 of 9: histidinol dehydrogenase (EC 1.1.1.23). Genes: hisD (FVF58_27950, A0A5B0GSD0)
  L-histidinol + 2 NAD(+) + H2O = L-histidine + 2 NADH + 3 H(+) [RHEA:20641]

Not placed at a step:
Other members. Genes: hisZ (FVF58_01690, A0A5B0HLS0)
